L-homocysteine biosynthesis in Thiopseudomonas denitrificans

Class: Amino-acid biosynthesis. Proteins placed by automatic annotation (unreviewed entries).

Sub-pathway: L-homocysteine from S-adenosyl-L-homocysteine
Step 1 of 1: adenosylhomocysteinase (EC 3.13.2.1). Genes: ahcY (DFQ45_11214, A0A4R6TS78)
  S-adenosyl-L-homocysteine + H2O = L-homocysteine + adenosine [RHEA:21708]
